A KEGG organism pathway
Organism: Acidilobus sp. 7A (Prokaryotes > Archaea > Thermoproteota > Acidilobus)
Genes are placed on KEGG's reference pathway by orthology. The organism may not use every step.

## Reactions
  Adenylyl sulfate => 3'-Phosphoadenylyl sulfate. ATP + Adenylyl sulfate <=> ADP + 3'-Phosphoadenylyl sulfate (R00509, EC 2.7.1.25). Catalysed by adenylylsulfate kinase: SE86_01055.
  O-Acetyl-L-serine + Hydrogen sulfide => L-Cysteine. O-Acetyl-L-serine + Hydrogen sulfide <=> L-Cysteine + Acetate (R00897, EC 2.5.1.47, 2.5.1.65). Catalysed by cysteine synthase / O-phosphoserine sulfhydrylase / cystathionine beta-synthase: SE86_05800.
  Hydrogen sulfide => Polysulfide. n Hydrogen sulfide + n Quinone <=> Polysulfide + n Hydroquinone (R10152, EC 1.8.5.4). Catalysed by sulfide:quinone oxidoreductase: SE86_06995, SE86_07010.
  Sulfur => Hydrogen sulfide. Hydrogen sulfide + NAD+ <=> Sulfur + NADH + H+ (R10419, EC 1.8.1.18). Catalysed by CoA-dependent NAD(P)H sulfur oxidoreductase: SE86_04135, SE86_06260.
  Sulfur => Hydrogen sulfide. Hydrogen sulfide + NADP+ <=> Sulfur + NADPH + H+ (R10438, EC 1.8.1.18). Catalysed by CoA-dependent NAD(P)H sulfur oxidoreductase: SE86_04135, SE86_06260.

## Compounds on the reference map, across all species
Acetate; Succinate; 3'-Phosphoadenylyl sulfate; Adenosine 3',5'-bisphosphate; Sulfate; L-Serine; L-Methionine; Acetaldehyde; Sulfur; Sulfite; L-Cysteine; L-Homocysteine; Propanoate; Adenylyl sulfate; Taurine; L-Homoserine; Hydrogen sulfide; Thiosulfate; Methanethiol; Acrylic acid; Dimethyl sulfide; Propenoyl-CoA; O-Acetyl-L-serine; 3-Hydroxypropanoate; O-Succinyl-L-homoserine; 4-Methylthio-2-oxobutanoic acid; Trithionate; Tetrathionate; S-Methyl-L-methionine; 2-(Methylthio)ethanesulfonate; S,S-Dimethyl-beta-propiothetin; 3-(Methylthio)propanoate; Dimethyl sulfone; Dimethyl sulfoxide; Methanesulfonic acid; Alkanesulfonate; S-Sulfanylglutathione; Polysulfide; 3-(Methylthio)propanoyl-CoA; 3-(Methylthio)acryloyl-CoA; (2R)-2-Hydroxy-4-(methylsulfanyl)butanoate; (2R)-4-(Dimethylsulfaniumyl)-2-hydroxybutanoate; Protein-trisulfide; 3-Aminopropyl(dimethyl)sulfanium; 3-Dimethylsulfoniopropionaldehyde

This pathway is Sulfur metabolism - Acidilobus sp. 7A.
KEGG pathway acia00920
Class: Metabolism > Energy metabolism

Sulfur is an essential element for life and the metabolism of organic sulfur compounds plays an important role in the global sulfur cycle. Sulfur occurs in various oxidation states ranging from +6 in sulfate to -2 in sulfide (H2S). Sulfate reduction can occur in both an energy consuming assimilatory pathway and an energy producing dissimilatory pathway. The assimilatory pathway, which is found in a wide range of organisms, produces reduced sulfur compounds for the biosynthesis of S-containing amino acids and does not lead to direct excretion of sulfide. In the dissimilatory pathway, which is restricted to obligatory anaerobic bacterial and archaeal lineages, sulfate (or sulfur) is the terminal electron acceptor of the respiratory chain producing large quantities of inorganic sulfide. Both pathways start from the activation of sulfate by reaction with ATP to form adenylyl sulfate (APS). In the assimilatory pathway APS is converted to 3'-phosphoadenylyl sulfate (PAPS) and then reduced to sulfite, and sulfite is further reduced to sulfide by the assimilatory sulfite reductase. In the dissimilatory pathway APS is directly reduced to sulfite, and sulfite is further reduced to sulfide by the dissimilatory sulfite reductase. The capacity for oxidation of sulfur is quite widespread among bacteria and archaea, comprising phototrophs and chemolithoautotrophs. The SOX (sulfur-oxidation) system is a well-known sulfur oxidation pathway and is found in both photosynthetic and non-photosynthetic sulfur-oxidizing bacteria. Green sulfur bacteria and purple sulfur bacteria carry out anoxygenic photosynthesis with reduced sulfur compounds such as sulfide and elemental sulfur, as well as thiosulfate (in some species with the SOX system), as the electron donor for photoautotrophic growth. In some chemolithoautotrophic sulfur oxidizers (such as Thiobacillus denitrificans), it has been suggested that dissimilatory sulfur reduction enzymes operate in the reverse direction, forming a sulfur oxidation pathway from sulfite to APS and then to sulfate.

## Modules complete in this genome
  Sulfur reduction, sulfur => sulfide (M00986)

## Related pathways
  Glycine, serine and threonine metabolism; Cysteine and methionine metabolism; Propanoate metabolism; Methane metabolism; Other carbon fixation pathways
